A KEGG organism pathway
Organism: Lentilactobacillus curieae (Prokaryotes > Bacteria > Bacilli > Lentilactobacillus)
Derived from the reference map by orthology, which does not show that the pathway is active here.

## Reactions
L-Glutamate => L-Glutamyl 5-phosphate. ATP + L-Glutamate <=> ADP + L-Glutamyl 5-phosphate (R00239, EC 2.7.2.11). Catalysed by glutamate 5-kinase: PL11_005210.
L-Glutamyl 5-phosphate => L-Glutamate 5-semialdehyde. L-Glutamate 5-semialdehyde + Orthophosphate + NADP+ <=> L-Glutamyl 5-phosphate + NADPH + H+ (R03313, EC 1.2.1.41). Catalysed by glutamate-5-semialdehyde dehydrogenase: PL11_005205.

Name of this pathway: Carbapenem biosynthesis - Lentilactobacillus curieae
KEGG pathway lcu00332
Class: Metabolism > Biosynthesis of other secondary metabolites

Carbapenems are broad-spectrum beta-lactam antibiotics, which are often considered as the antibiotics of last resort. A naturally occurring carbapenem, thienamycin, was first discovered in Streptomyces cattleya. This diagram shows how a simple carbapenem, carbapenem-3-carboxylate, is synthesized from malonyl-CoA and pyrroline-5-carboxylate. For structurally complex carbapenems, such as thienamycin, olivanic acid, epi-thienamycin and carbapenems of the OA-6129 group, uncertainty remains about the mechanism and timing for the inversion of the C-5 carbapenam bridgehead, the desaturation of the C-2/C-3 bond and the attachment of the C-2 and C-6 side chains.
